TCA cycle in Frischella perrara PEB0191

Genome GCF_000807275.1 (Gammaproteobacteria); 4 of 16 orthologous groups present.

- LeuB, Isocitrate dehydrogenase (COG0473; EC 1.1.1.42): FPB0191_RS07580 (WP_039105097.1, 359 aa)
- SucD, Succinyl-CoA synthetase, alpha subunit (COG0074; EC 6.2.1.5): FPB0191_RS07445 (WP_039105057.1, 289 aa)
- SucC, Succinyl-CoA synthetase, beta subunit (COG0045; EC 6.2.1.5): FPB0191_RS07450 (WP_039105058.1, 390 aa)
- Mdh, Malate dehydrogenase (COG0039; EC 1.1.1.37): FPB0191_RS04160 (WP_039104271.1, 307 aa)
Not found in this genome: GltA (COG0372), AcnA (COG1048), AcnB (COG1049), Icd (COG0538), IcdM (COG2838), SucA (COG0567), SdhA (COG1053), SdhB/FrdB (COG0479), TtdA (COG1951), FumA (COG1838), FumC (COG0114), AllD (COG2055)
